# Retinol metabolism - Cavia porcellus (domestic guinea pig)
KEGG pathway cpoc00830
Organism: Cavia porcellus (domestic guinea pig) (Eukaryotes > Animals > Mammals > Rodents)
Projected from a reference pathway through KEGG orthologs, so not all of it need apply to this organism.
Class: Metabolism > Metabolism of cofactors and vitamins

Reactions
* beta-Carotene => Retinal. beta-Carotene + Oxygen <=> 2 Retinal (R00032, EC 1.13.11.63). Catalysed by beta-carotene 15,15'-dioxygenase: Bco1 (100729027).
* Retinal => Retinoate. Retinal + NAD+ + H2O <=> Retinoate + NADH + H+ (R02123, EC 1.2.1.36). Catalysed by retinal dehydrogenase: Aldh1a3 (100716195), Aldh1a2 (100718164), 100728538, 100732581, 100732853, 100733140, 100733423.
* Retinoate => all-trans-Retinoyl-beta-glucuronide. Retinoate + UDP-glucuronate <=> all-trans-Retinoyl-beta-glucuronide + UDP (R02902, EC 2.4.1.17). Catalysed by glucuronosyltransferase: 100135631, Ugt2b22 (100379241), Ugt2b21 (100379243), 100717542, 100719992, 100720542, 100721081, 100721353, 100721632, 100723893, 100724446, 100725815, 100726256, 100726717, 100726785, 100726998, 100727060, 100731122, 106026682.
* Retinoate => all-trans-18-Hydroxyretinoic acid. Retinoate + [Reduced NADPH---hemoprotein reductase] + Oxygen <=> all-trans-18-Hydroxyretinoic acid + [Oxidized NADPH---hemoprotein reductase] + H2O (R08390, EC 1.14.14.1, 1.14.14.-). Catalysed by cytochrome P450 family 1 subfamily A1: Cyp1a1 (100135512); cytochrome P450 family 2 subfamily A: 100718540, 100719371, 100727164, 100728095, 101788175; cytochrome P450 family 2 subfamily B: 100719649, 100720199, 100728848; cytochrome P450 family 2 subfamily C: 100716044, 100719102; cytochrome P450 family 3 subfamily A: Cyp3a17 (100301487), Cyp3a14 (100379244), Cyp3a15 (100379245), 100719785, 100734717, 100734998; long-chain fatty acid omega-monooxygenase: 100713503, 100723678; cytochrome P450 family 26 subfamily A: 100720480; cytochrome P450 family 26 subfamily B: 100720238; cytochrome P450 family 26 subfamily C: 100724891.
* Retinoate => all-trans-5,6-Epoxyretinoic acid. Retinoate + NADPH + H+ + Oxygen <=> all-trans-5,6-Epoxyretinoic acid + NADP+ + H2O (R08391, EC 1.14.14.1). Catalysed by cytochrome P450 family 2 subfamily A: 100718540, 100719371, 100727164, 100728095, 101788175; cytochrome P450 family 2 subfamily B: 100719649, 100720199, 100728848; cytochrome P450 family 2 subfamily S1: 100729689; cytochrome P450 family 3 subfamily A: Cyp3a17, Cyp3a14, Cyp3a15, 100719785, 100734717, 100734998.
* Retinoate => all-trans-4-Hydroxyretinoic acid. Retinoate + [Reduced NADPH---hemoprotein reductase] + Oxygen <=> all-trans-4-Hydroxyretinoic acid + [Oxidized NADPH---hemoprotein reductase] + H2O (R08392, EC 1.14.14.1, 1.14.14.-). Catalysed by cytochrome P450 family 1 subfamily A1: Cyp1a1; cytochrome P450 family 1 subfamily A2: Cyp1a2 (100135513); cytochrome P450 family 2 subfamily A: 100718540, 100719371, 100727164, 100728095, 101788175; cytochrome P450 family 2 subfamily B: 100719649, 100720199, 100728848; cytochrome P450 family 2 subfamily C: 100716044, 100719102; cytochrome P450 family 2 subfamily S1: 100729689; cytochrome P450 family 2 subfamily W1: 100733972; cytochrome P450 family 3 subfamily A: Cyp3a17, Cyp3a14, Cyp3a15, 100719785, 100734717, 100734998; cytochrome P450 family 26 subfamily A: 100720480; cytochrome P450 family 26 subfamily B: 100720238; cytochrome P450 family 26 subfamily C: 100724891.
* Retinal => Retinoate. Retinal + Oxygen + H2O <=> Retinoate + Hydrogen peroxide (R02125, EC 1.2.3.1). Catalysed by aldehyde oxidase: Aox4 (100714172), Aox2 (100719938), Aox1 (100720210).
* 11-cis-Retinal <=> 11-cis-Retinol. 11-cis-Retinol + NAD+ <=> 11-cis-Retinal + NADH + H+ (R03048, EC 1.1.1.315, 1.1.1.-). Catalysed by 11-cis-retinol dehydrogenase / 3alpha-hydroxysteroid dehydrogenase: Rdh5 (100716482); retinol dehydrogenase 10: Rdh10 (100713440).
* 11-cis-Retinol => 11-cis-Retinyl palmitate. Palmitoyl-CoA + 11-cis-Retinol <=> CoA + 11-cis-Retinyl palmitate (R08381, EC 2.3.1.76). Catalysed by diacylglycerol O-acyltransferase 1: Dgat1 (100733854).
* 11-cis-Retinol => 11-cis-Retinyl palmitate. Palmitoylphosphatidylcholine + 11-cis-Retinol <=> 11-cis-Retinyl palmitate + 2-Acyl-sn-glycero-3-phosphocholine (R08389, EC 2.3.1.135). Catalysed by phosphatidylcholine-retinol O-acyltransferase: Lrat (100729755).
* 11-cis-Retinal <=> 11-cis-Retinol. 11-cis-Retinol + NADP+ <=> 11-cis-Retinal + NADPH + H+ (R08380, EC 1.1.1.-). Catalysed by retinol dehydrogenase 10: Rdh10; retinol dehydrogenase 11: Rdh11 (100718321).
* 9-cis-Retinol <=> 9-cis-Retinal. 9-cis-Retinol + NAD+ <=> 9-cis-Retinal + NADH + H+ (R08382, EC 1.1.1.315). Catalysed by 11-cis-retinol dehydrogenase / 3alpha-hydroxysteroid dehydrogenase: Rdh5.
* 9-cis-Retinal => 9-cis-Retinoic acid. 9-cis-Retinal + Oxygen + H2O <=> 9-cis-Retinoic acid + Hydrogen peroxide (R08384, EC 1.2.3.1). Catalysed by aldehyde oxidase: Aox4, Aox2, Aox1.
* 9-cis-Retinal => 9-cis-Retinoic acid. 9-cis-Retinal + NAD+ + H2O <=> 9-cis-Retinoic acid + NADH + H+ (R08385, EC 1.2.1.36). Catalysed by retinal dehydrogenase: Aldh1a3, Aldh1a2, 100728538, 100732581, 100732853, 100733140, 100733423.
* 9-cis-Retinol <=> 9-cis-Retinal. 9-cis-Retinol + NADP+ <=> 9-cis-Retinal + NADPH + H+ (R08383, EC 1.1.1.-). Catalysed by dehydrogenase/reductase SDR family member 4: 100719714; retinol dehydrogenase 11: Rdh11; retinol dehydrogenase 12: Rdh12 (100718599).
* Retinol <=> Retinal. Retinol + NAD+ <=> Retinal + NADH + H+ (R02124, EC 1.1.1.1, 1.1.1.105). Catalysed by S-(hydroxymethyl)glutathione dehydrogenase / alcohol dehydrogenase: Adh5 (100719427); retinol dehydrogenase / 3alpha-hydroxysteroid dehydrogenase: Dhrs9 (100735876); 17beta-estradiol 17-dehydrogenase / all-trans-retinol dehydrogenase (NAD+) / 3alpha(17beta)-hydroxysteroid dehydrogenase (NAD+): 100717492, 100717768, 100718054; alcohol dehydrogenase 1/7: 100732008; all-trans-retinol dehydrogenase (NAD+): Sdr16c5 (100734980); dehydrogenase/reductase SDR family member 7C: Dhrs7c (100725185).
* Retinol => Retinyl ester. Acyl-CoA + Retinol <=> CoA + Retinyl ester (R02366, EC 2.3.1.76). Catalysed by diacylglycerol O-acyltransferase 1: Dgat1; diacylglycerol O-acyltransferase 2-like protein 4: Awat2 (100734162).
* Retinyl ester => Retinol. Retinyl palmitate + H2O <=> Retinol + Hexadecanoic acid (R02368, EC 3.1.1.-). Catalysed by patatin-like phospholipase domain-containing protein 4: 100714079, Pnpla4 (100732720).
* Retinol <=> Retinyl palmitate. Palmitoyl-CoA + Retinol <=> CoA + Retinyl palmitate (R02367, EC 2.3.1.76). Catalysed by diacylglycerol O-acyltransferase 1: Dgat1; diacylglycerol O-acyltransferase 2-like protein 4: Awat2.
* Retinol => all-trans-13,14-Dihydroretinol. all-trans-13,14-Dihydroretinol + Acceptor <=> Retinol + Reduced acceptor (R07163, EC 1.3.99.23). Catalysed by all-trans-retinol 13,14-reductase: Retsat (100731102).
* Retinol <=> Retinal. Retinol + NADP+ <=> Retinal + NADPH + H+ (R08379, EC 1.1.1.300, 1.1.1.-). Catalysed by short-chain dehydrogenase/reductase 3: Dhrs3 (100722728); dehydrogenase/reductase SDR family member 4: 100719714; retinol dehydrogenase 8: Rdh8 (100714707); retinol dehydrogenase 10: Rdh10; retinol dehydrogenase 11: Rdh11; retinol dehydrogenase 12: Rdh12; retinol dehydrogenase 13: Rdh13 (100715213).
* Retinol => Retinyl ester. Phosphatidylcholine + Retinol <=> 2-Acyl-sn-glycero-3-phosphocholine + Retinyl ester (R08387, EC 2.3.1.135). Catalysed by phosphatidylcholine-retinol O-acyltransferase: Lrat.
* Retinyl ester => 11-cis-Retinol. Retinyl ester + H2O <=> 11-cis-Retinol + Fatty acid (R08388, EC 3.1.1.64). Catalysed by retinoid isomerohydrolase / lutein isomerase: Rpe65 (100721944).
